One subsystem of AGORA2 Silanimonas lenta DSM 16282, a genome-scale metabolic model of Silanimonas lenta DSM 16282, version 2.01: 19 reactions and 21 genes.

reaction | equation | compartment | EC | gene rule | PMID
ATP phosphoribosyltransferase | ATP + 5-Phospho-alpha-D-ribose 1-diphosphate => Diphosphate + 1-(5-Phosphoribosyl)-ATP | cytosol | 2.4.2.17 | g.207277.CDS.1826 | -
phosphoribosyl-ATP pyrophosphatase | Water + 1-(5-Phosphoribosyl)-ATP => proton + Diphosphate + 1-(5-Phosphoribosyl)-AMP | cytosol | 3.6.1.31 | g.207277.CDS.1106 and g.207277.CDS.1106 | -
phosphoribosyl-AMP cyclohydrolase | Water + 1-(5-Phosphoribosyl)-AMP => 1-(5-Phosphoribosyl)-5-[(5-phosphoribosylamino)methylideneamino]imidazole-4-carboxamide | cytosol | 3.5.4.19 | g.207277.CDS.1106 and g.207277.CDS.1106 | -
1-(5-phosphoribosyl)-5-[(5-phosphoribosylamino)methylideneamino)imidazole-4-carboxamide isomerase | 1-(5-Phosphoribosyl)-5-[(5-phosphoribosylamino)methylideneamino]imidazole-4-carboxamide <=> 5-[(5-phospho-1-deoxyribulos-1-ylamino)methylideneamino]-1-(5-phosphoribosyl)imidazole-4-carboxamide | cytosol | 5.3.1.16 | g.207277.CDS.1372 | -
Imidazole-glycerol-3-phosphate synthase | L-glutamine + 5-[(5-phospho-1-deoxyribulos-1-ylamino)methylideneamino]-1-(5-phosphoribosyl)imidazole-4-carboxamide => 5-Amino-1-(5-Phospho-D-ribosyl)imidazole-4-carboxamide + D-erythro-1-(Imidazol-4-yl)glycerol 3-phosphate + L-glutamate + proton | cytosol | 2.4.2.- | g.207277.CDS.1385 and g.207277.CDS.1396 | -
imidazoleglycerol-phosphate dehydratase | D-erythro-1-(Imidazol-4-yl)glycerol 3-phosphate => Water + 3-(Imidazol-4-yl)-2-oxopropyl phosphate | cytosol | 4.2.1.19 | g.207277.CDS.1215 or g.207277.CDS.1784 | -
Histidinol-phosphate aminotransferase (EC 2.6.1.9) | 2-Oxoglutarate + L-Histidinol phosphate <=> L-glutamate + 3-(Imidazol-4-yl)-2-oxopropyl phosphate | cytosol | 2.6.1.9 | g.207277.CDS.68 and g.207277.CDS.1548 | -
Nforglu[c] amidohydrolase | Water + N-Formyl-L-glutamate <=> Formate + L-glutamate | cytosol | 3.5.1.68 | g.207277.CDS.1398 | -
histidinol-phosphatase | Water + L-Histidinol phosphate => L-Histidinol + hydrogenphosphate | cytosol | 3.1.3.15 | g.207277.CDS.1215 | -
histidinol dehydrogenase | Water + L-Histidinol + 2 Nicotinamide adenine dinucleotide => 3 proton + L-histidine + 2 Nicotinamide adenine dinucleotide - reduced | cytosol | 1.1.1.23 | g.207277.CDS.1432 | -
Histidase | L-histidine => Ammonium + Urocanate | cytosol | 4.3.1.3 | g.207277.CDS.396 | -
Urocanase | Water + Urocanate => 4-Imidazolone-5-propanoate | cytosol | 4.2.1.49 | g.207277.CDS.58 or g.207277.CDS.1365 | -
Imidazolonepropionase | 4-Imidazolone-5-propanoate + Water => N-Formimidoyl-L-glutamate + proton | cytosol | 3.5.2.7 | g.207277.CDS.32 or g.207277.CDS.1307 | -
formimidoylglutamase | N-Formimidoyl-L-glutamate + Water + proton => Formamide + L-glutamate | cytosol | 3.5.3.8 | g.207277.CDS.2194 | -
N-Formimino-L-glutamate iminohydrolase | N-Formimidoyl-L-glutamate + Water + proton <=> N-Formyl-L-glutamate + Ammonium | cytosol | 3.5.3.8 | g.207277.CDS.573 | -
Histidine Decarboxylase | proton + L-histidine => Carbon dioxide + Histamine | cytosol | 4.1.1.22, 4.1.1.28 | g.207277.CDS.2161 | -
L-histidinol:NAD+ oxidoreductase | L-Histidinol + Nicotinamide adenine dinucleotide <=> proton + L-Histidinal + Nicotinamide adenine dinucleotide - reduced | cytosol | - | g.207277.CDS.1432 or g.207277.CDS.1432 | -
L-histidinal:NAD+ oxidoreductase | Water + L-Histidinal + Nicotinamide adenine dinucleotide => 2 proton + L-histidine + Nicotinamide adenine dinucleotide - reduced | cytosol | - | g.207277.CDS.1432 or g.207277.CDS.1432 | -
Imidazole Acetaldeyde Dehydrogenase | Water + imidazole-4-acetaldehyde + Nicotinamide adenine dinucleotide => 2 proton + imidazol-4-ylacetate + Nicotinamide adenine dinucleotide - reduced | cytosol | 1.2.1.3 | g.207277.CDS.777 or g.207277.CDS.73 | -

Subsystem: Histidine metabolism